Nucleotide metabolism > purines > GMP biosynthesis > AMP deaminase activities > N6-methylated-AMP deaminase (MAPDA/ADAL)
Brassica rapa, MapMan bin assignment (PLAZA 5.0)

Identifier: 6.1.2.1.2
Parent bin: Nucleotide metabolism > purines > GMP biosynthesis > AMP deaminase activities

Genes assigned to this bin (1):
- BraA09t38171Z
